Abscisic acid biosynthesis

Organism: Lactuca sativa
Source: Plant Reactome R-LSA-1119374; GO: abscisic acid biosynthetic process (GO:0009688)

Inferred computationally, by protein orthology, from the curated rice pathway; names of forms and residue numbers follow that pathway's proteins.

Parent pathway: ABA biosynthesis and mediated signaling; Abscisic acid homeostasis

Steps in order:

Step 1. 9-cis-epoxycarotenoid dioxygenase
Reaction: 9'-cis-neoxanthin [plastid] + O2 [plastid] -> C25-allenic-apo-aldehyde [plastid] + xanthoxin [cytosol]
Catalysed by: Homologues of 9-cis-epoxycarotenoid dioxygenase (LOC_Os03g44380) [plastid], 9-cis-epoxycarotenoid dioxygenase activity (EC 1.13.11.51)
Where:
  C25-allenic-apo-aldehyde = (3S,5R,6R)-3,5-dihydroxy-6,7-didehydro-5,6-dihydro-12'-apo-beta-caroten-12'-al
  xanthoxin = 2-cis,4-trans-xanthoxin
  Homologues of 9-cis-epoxycarotenoid dioxygenase (LOC_Os03g44380) = any of gene-LSAT_7X100040, gene-LSAT_5X120740, gene-LSAT_7X28540, gene-LSAT_9X101981
Leads to: step 2

Step 2. Xanthoxin dehydrogenase
Reaction: NAD+ + xanthoxin -> H+ + NADH + abscisic aldehyde
Compartment: cytosol
Catalysed by: Homologues of xanthoxin dehydrogenase (LOC_Os03g59610), oxidoreductase activity (EC 1)
Where:
  Homologues of xanthoxin dehydrogenase (LOC_Os03g59610) = any of gene-LSAT_2X105900, gene-LSAT_9X39540
Leads to: step 3

Step 3. Abscisic-aldehyde oxidase
Reaction: H2O + O2 + abscisic aldehyde -> ABA + H2O2
Compartment: cytosol
Catalysed by: gene-LSAT_6X28341, aldehyde oxidase activity (EC 1.2.3.1)
Where:
  ABA = (+)-abscisate

Members (7): gene-LSAT_2X105900, gene-LSAT_5X120740, gene-LSAT_6X28341, gene-LSAT_7X100040, gene-LSAT_7X28540, gene-LSAT_9X101981, gene-LSAT_9X39540